AMP biosynthesis via salvage pathway in Deinococcus detaillensis

Class: Purine metabolism. Proteins placed by automatic annotation (unreviewed entries).

Sub-pathway: AMP from ADP
Step 1 of 1: adenylate kinase (EC 2.7.4.3). Genes: adk (FNU79_01675, A0A553V696)
  AMP + ATP = 2 ADP [RHEA:12973]
